A KEGG organism pathway
Organism: Chromobacterium sp. ATCC 53434 (Prokaryotes > Bacteria > Betaproteobacteria > Chromobacterium)
Derived from the reference map by orthology, which does not show that the pathway is active here.

Genes:
  recJ (CXB49_11335): single-stranded-DNA-specific exonuclease RecJ [K07462; EC 3.1.-.-]
  CXB49_12935: single-stranded DNA-binding protein [K03111]
  CXB49_12225: DNA repair protein RecO [K03584]
  CXB49_14410: recombination protein RecR [K06187]
  recA (CXB49_14440): recombinase RecA [K03553]
  CXB49_00770: DNA polymerase I [K02335; EC 2.7.7.7]
  CXB49_19075: Holliday junction branch migration protein RuvA [K03550]
  CXB49_19035: Holliday junction branch migration DNA helicase RuvB [K03551; EC 5.6.2.4]
  CXB49_19085: crossover junction endodeoxyribonuclease RuvC [K01159; EC 3.1.21.10]
  CXB49_17600: ATP-dependent DNA helicase RecG [K03655; EC 5.6.2.4]
  recB (CXB49_18265): exodeoxyribonuclease V subunit beta [K03582; EC 3.1.11.5]
  recC (CXB49_18270): exodeoxyribonuclease V subunit gamma [K03583; EC 3.1.11.5]
  recD (CXB49_18250): exodeoxyribonuclease V subunit alpha [K03581; EC 3.1.11.5]
  CXB49_01460: DNA polymerase III subunit alpha [K02337; EC 2.7.7.7]
  CXB49_19965: DNA polymerase III subunit beta [K02338; EC 2.7.7.7]
  CXB49_14425: DNA polymerase III subunit gamma/tau [K02343; EC 2.7.7.7]
  CXB49_22330: DNA polymerase III subunit delta [K02340; EC 2.7.7.7]
  CXB49_08035: DNA polymerase III subunit epsilon [K02342; EC 2.7.7.7]
  CXB49_16010: DNA polymerase III subunit epsilon [K02342; EC 2.7.7.7]
  CXB49_17095: ethanolamine utilization protein [K02342; EC 2.7.7.7]
  CXB49_06915: DNA polymerase III subunit chi [K02339; EC 2.7.7.7]
  CXB49_16545: primosomal protein N' [K04066; EC 5.6.2.4]
  priB (CXB49_03210): primosomal replication protein N [K02686]

The pathway described above: Homologous recombination - Chromobacterium sp. ATCC 53434
KEGG pathway chro03440
Class: Genetic Information Processing > Replication and repair
